Dimethylallyl diphosphate biosynthesis in Flavobacterium profundi

Class: Isoprenoid biosynthesis. Proteins placed by automatic annotation (unreviewed entries).

Other members. Genes: GOQ30_00610 (A0A6I4IIG3)
